# RNA degradation - Ottowia testudinis
KEGG pathway otd03018
Organism: Ottowia testudinis (Prokaryotes > Bacteria > Betaproteobacteria > Ottowia)
Projected from a reference pathway through KEGG orthologs, so not all of it need apply to this organism.
Class: Genetic Information Processing > Folding, sorting and degradation

The correct processing, quality control and turnover of cellular RNA molecules are critical to many aspects in the expression of genetic information. In eukaryotes, two major pathways of mRNA decay exist and both pathways are initiated by poly(A) shortening of the mRNA. In the 5' to 3' pathway, this is followed by decapping which then permits the 5' to 3' exonucleolytic degradation of transcripts. In the 3' to 5' pathway, the exosome, a large multisubunit complex, plays a key role. The exosome exists in archaeal cells, too. In bacteria, endoribonuclease E, a key enzyme involved in RNA decay and processing, organizes a protein complex called degradosome. RNase E or R interacts with the phosphate-dependent exoribonuclease polynucleotide phosphorylase, DEAD-box helicases, and additional factors in the RNA-degrading complex.

Genes
J1M35_04215: RNA pyrophosphohydrolase [K08311; EC 3.6.1.-]
J1M35_12060: Rne/Rng family ribonuclease [K08300; EC 3.1.26.12]
eno (J1M35_09470): phosphopyruvate hydratase [K01689; EC 4.2.1.11]
pnp (J1M35_07950): polyribonucleotide nucleotidyltransferase [K00962; EC 2.7.7.8]
J1M35_04275: DEAD/DEAH box helicase [K11927; EC 5.6.2.7]
J1M35_06425: DEAD/DEAH box helicase [K11927; EC 5.6.2.7]
rnr (J1M35_05840): ribonuclease R [K12573; EC 3.1.13.1]
J1M35_01900: RecQ family ATP-dependent DNA helicase [K03654; EC 5.6.2.4]
rho (J1M35_16135): transcription termination factor Rho [K03628]
dnaK (J1M35_11675): molecular chaperone DnaK [K04043]
groL (J1M35_04925): chaperonin GroEL [K04077; EC 5.6.1.7]
hfq (J1M35_15685): RNA chaperone Hfq [K03666]
ppk1 (J1M35_15415): polyphosphate kinase 1 [K00937; EC 2.7.4.1]
ppk2 (J1M35_13210): polyphosphate kinase 2 [K22468; EC 2.7.4.34]
ppk2 (J1M35_17555): polyphosphate kinase 2 [K22468; EC 2.7.4.34]
pcnB (J1M35_09425): polynucleotide adenylyltransferase PcnB [K00970; EC 2.7.7.19]
